Pathway: Signaling pathways regulating pluripotency of stem cells - Pipistrellus kuhlii (Kuhl's pipistrelle)
KEGG pathway pkl04550
Organism: Pipistrellus kuhlii (Kuhl's pipistrelle) (Eukaryotes > Animals > Mammals > Chiroptera)
Genes are placed on KEGG's reference pathway by orthology. The organism may not use every step.
Class: Cellular Processes > Cellular community - eukaryotes

## Interactions and regulation (reference wiring, genes placed by orthology)
* Key: -> activation, -| inhibition, => induced expression, =| repressed expression, --- binding, -+- dissociation, ..> indirect effect, -/- lost interaction, ... state change.
* LIF -> LIFR/IL6ST
* LIFR/IL6ST -> JAK1/JAK2/JAK3; GRB2; PIK3CB group (PIK3CB, PIK3CA, PIK3CD, PIK3R1, PIK3R2, 118722550 [PIK3R1_2_3])
* PIK3CB group -> AKT2/AKT1/AKT3 (indirect effect)
* GRB2 -> MAP2K1/MAP2K2 (indirect effect)
* MAP2K1/MAP2K2 -> MAPK3/MAPK1 (phosphorylation)
* MAPK3/MAPK1 -| TBX3
* TBX3 => NANOG
* NANOG => POU5F1
* POU5F1 => SOX2
* SOX2 => NANOG
* JAK1/JAK2/JAK3 -> STAT3
* STAT3 => KLF4; MYC
* KLF4 => SOX2
* INHBA group (INHBA, INHBB, INHBC, INHBE) -> ACVR1B group (ACVR1B, ACVR1C, ACVR2A, ACVR2B)
* ACVR1B group -> SMAD2/SMAD3
* NODAL -> ACVR1B group
* BMP4 -> BMPR1A group (BMPR1A, BMPR1B, ACVR1, BMPR2)
* BMPR1A group -> SMAD1/SMAD5/SMAD9
* BMPR1A group -| MAPK3/MAPK1; MAPK13 group (MAPK13, MAPK14, MAPK12, MAPK11) (indirect effect)
* SMAD1/SMAD5/SMAD9 => DUSP9; ID1 group (ID1, ID2, ID3, ID4)
* SMAD1/SMAD5/SMAD9 --- SMAD4
* DUSP9 -| MAPK3/MAPK1
* WNT1 group (WNT1, WNT2, WNT2B, WNT3A, WNT3, WNT4, WNT5A, WNT5B, WNT6, WNT7B, WNT7A, WNT8A, WNT8B, WNT9A, WNT9B, WNT10A, WNT10B, WNT11, WNT16) -> FZD2 group (FZD2, FZD3, FZD4, FZD5, FZD8, FZD6, FZD7, FZD1, FZD9)
* FZD2 group -> DVL3/DVL1
* DVL3/DVL1 -| GSK3B
* GSK3B -| CTNNB1 (phosphorylation)
* CTNNB1 -| TCF3
* TCF3 =| ESRRB
* the complex of APC/APC2 + AXIN1/AXIN2 + CTNNB1 -> TCF7
* SMAD2/SMAD3 --- SMAD4
* FGF2 -> FGFR1 group (FGFR1, FGFR2, FGFR3, FGFR4, 118729632 [FGFR4])
* FGFR1 group -> HRAS/KRAS/NRAS; PIK3CB group
* HRAS/KRAS/NRAS -> RAF1/118731837 [RAF1]
* RAF1/118731837 [RAF1] -> MAP2K1/MAP2K2 (phosphorylation)
* IGF1 -> IGF1R
* IGF1R -> PIK3CB group
* WNT1 group -> FZD2 group
* GSK3B -| MYC (phosphorylation)

## Genes
* WNT2 (118711791): protein Wnt-2 [K00182]
* WNT2B (118727433): protein Wnt-2b [K00182]
* WNT3A (118726174): protein Wnt-3a [K00312]
* WNT3 (118726655): proto-oncogene Wnt-3 [K00312]
* WNT4 (118723479): protein Wnt-4 isoform X1 [K00408]
* WNT5A (118715112): protein Wnt-5a isoform X1 [K00444]
* WNT5B (118729560): LOW QUALITY PROTEIN: protein Wnt-5b [K00444]
* WNT6 (118709830): protein Wnt-6 [K00445]
* WNT7B (118708801): protein Wnt-7b isoform X1 [K00572]
* WNT7A (118724017): protein Wnt-7a [K00572]
* WNT8A (118711700): protein Wnt-8a [K00714]
* WNT8B (118719414): protein Wnt-8b [K00714]
* PIK3CB (118715291): phosphatidylinositol 4,5-bisphosphate 3-kinase catalytic subunit beta isoform isoform X1 [K00922; EC 2.7.1.153]
* PIK3CA (118722506): phosphatidylinositol 4,5-bisphosphate 3-kinase catalytic subunit alpha isoform isoform X1 [K00922; EC 2.7.1.153]
* PIK3CD (118731984): phosphatidylinositol 4,5-bisphosphate 3-kinase catalytic subunit delta isoform isoform X1 [K00922; EC 2.7.1.153]
* WNT9A (118725952): protein Wnt-9a [K01064]
* WNT9B (118726528): protein Wnt-9b [K01064]
* WNT10A (118709762): protein Wnt-10a isoform X1 [K01357]
* WNT10B (118730447): protein Wnt-10b [K01357]
* WNT11 (118713258): protein Wnt-11 [K01384]
* WNT16 (118711976): protein Wnt-16 [K01558]
* APC (118703090): adenomatous polyposis coli protein isoform X1 [K02085]
* APC2 (118711738): adenomatous polyposis coli protein 2 isoform X1 [K02085]
* CTNNB1 (118715524): catenin beta-1 isoform X1 [K02105]
* AXIN1 (118731609): axin-1 isoform X1 [K02157]
* FZD2 (118726474): frizzled-2 [K02235]
* FZD3 (118711082): frizzled-3 isoform X1 [K02329]
* DVL3 (118724342): segment polarity protein dishevelled homolog DVL-3 isoform X1 [K02353]
* DVL1 (118732013): segment polarity protein dishevelled homolog DVL-1 [K02353]
* FZD4 (118712753): frizzled-4 [K02354]
* FZD5 (118709920): frizzled-5 [K02375]
* FZD8 (118728313): frizzled-8 [K02375]
* FZD6 (118718151): frizzled-6 isoform X1 [K02376]
* FZD7 (118709964): frizzled-7 isoform X1 [K02432]
* FZD1 (118714316): frizzled-1 isoform X1 [K02432]
* TCF7 (118711889): transcription factor 7 isoform X1 [K02620]
* PIK3R1 (118703803): phosphatidylinositol 3-kinase regulatory subunit alpha isoform X1 [K02649]
* 118722550: phosphatidylinositol 3-kinase regulatory subunit gamma [K02649]
* PIK3R2 (118725879): phosphatidylinositol 3-kinase regulatory subunit beta isoform X1 [K02649]
* HRAS (118717957): GTPase HRas [K02833]
* FZD9 (118702699): frizzled-9 [K02842]
* GSK3B (118724168): glycogen synthase kinase-3 beta isoform X1 [K03083; EC 2.7.11.26]
* WNT1 (118730320): proto-oncogene Wnt-1 [K03209]
* FGFR1 (118728579): fibroblast growth factor receptor 1 isoform X1 [K04362; EC 2.7.10.1]
* GRB2 (118704441): growth factor receptor-bound protein 2 isoform X1 [K04364]
* RAF1 (118715231): RAF proto-oncogene serine/threonine-protein kinase isoform X1 [K04366; EC 2.7.11.1]
* 118731837: LOW QUALITY PROTEIN: RAF proto-oncogene serine/threonine-protein kinase-like [K04366; EC 2.7.11.1]
* MAP2K1 (118719104): dual specificity mitogen-activated protein kinase kinase 1 isoform X1 [K04368; EC 2.7.12.2]
* MAP2K2 (118731359): dual specificity mitogen-activated protein kinase kinase 2 isoform X1 [K04369; EC 2.7.12.2]
* MAPK3 (118704886): mitogen-activated protein kinase 3 [K04371; EC 2.7.11.24]
* MAPK1 (118725266): mitogen-activated protein kinase 1 isoform X1 [K04371; EC 2.7.11.24]
* MYC (118718671): myc proto-oncogene protein [K04377]
* AXIN2 (118726414): LOW QUALITY PROTEIN: axin-2 [K04385]
* MAPK13 (118705126): mitogen-activated protein kinase 13 [K04441; EC 2.7.11.24]
* MAPK14 (118705127): mitogen-activated protein kinase 14 isoform X1 [K04441; EC 2.7.11.24]
* MAPK12 (118714740): mitogen-activated protein kinase 12 [K04441; EC 2.7.11.24]
* MAPK11 (118714741): mitogen-activated protein kinase 11 isoform X1 [K04441; EC 2.7.11.24]
* JAK2 (118716550): tyrosine-protein kinase JAK2 isoform X1 [K04447; EC 2.7.10.2]
* AKT2 (118702383): RAC-beta serine/threonine-protein kinase [K04456; EC 2.7.11.1]
* AKT1 (118714856): RAC-alpha serine/threonine-protein kinase isoform X1 [K04456; EC 2.7.11.1]
* AKT3 (118727672): RAC-gamma serine/threonine-protein kinase isoform X1 [K04456; EC 2.7.11.1]
* SMAD2 (118707412): mothers against decapentaplegic homolog 2 isoform X1 [K04500]
* SMAD4 (118707871): mothers against decapentaplegic homolog 4 [K04501]
* BMP4 (118718012): bone morphogenetic protein 4 [K04662]
* NODAL (118719147): nodal [K04666]
* INHBA (118714453): inhibin beta A chain [K04667]
* ACVR2A (118709272): activin receptor type-2A isoform X1 [K04670; EC 2.7.11.30]
* BMPR2 (118709938): bone morphogenetic protein receptor type-2 isoform X1 [K04671; EC 2.7.11.30]
* BMPR1A (118732143): bone morphogenetic protein receptor type-1A [K04673; EC 2.7.11.30]
* ACVR1 (118709106): activin receptor type-1 isoform X1 [K04675; EC 2.7.11.30]
* SMAD1 (118710903): mothers against decapentaplegic homolog 1 [K04676]
* ID1 (118707901): DNA-binding protein inhibitor ID-1 [K04680]
* STAT3 (118726602): signal transducer and activator of transcription 3 isoform X1 [K04692]
* LIFR (118703483): leukemia inhibitory factor receptor [K05058]
* IL6ST (118702983): interleukin 6 signal transducer [K05060]
* IGF1R (118704316): insulin-like growth factor 1 receptor [K05087; EC 2.7.10.1]
* FGFR2 (118710524): fibroblast growth factor receptor 2 isoform X1 [K05093; EC 2.7.10.1]
* FGFR3 (118707163): fibroblast growth factor receptor 3 isoform X1 [K05094; EC 2.7.10.1]
* FGFR4 (118711485): LOW QUALITY PROTEIN: fibroblast growth factor receptor 4 [K05095; EC 2.7.10.1]
* 118729632: LOW QUALITY PROTEIN: fibroblast growth factor receptor 4-like [K05095; EC 2.7.10.1]
* LIF (118725379): leukemia inhibitory factor [K05419]
* IGF1 (118729152): insulin-like growth factor I isoform X1 [K05459]
* KRAS (118730853): GTPase KRas isoform X1 [K07827]
* NRAS (118727253): GTPase NRas [K07828]
* ONECUT1 (118720963): hepatocyte nuclear factor 6 [K08026]
* PAX6 (118713691): paired box protein Pax-6 isoform X1 [K08031]
* ESRRB (118715052): steroid hormone receptor ERR2 isoform X1 [K08553]
* TCF3 (118710897): transcription factor E2-alpha isoform X1 [K09063]
* HAND1 (118711480): heart- and neural crest derivatives-expressed protein 1 isoform X1 [K09071]
* NEUROG1 (118711061): neurogenin-1 [K09081]
* REST (118706111): RE1-silencing transcription factor isoform X1 [K09222]
* HOXD1 (118709871): homeobox protein Hox-D1 [K09301]
* HOXB1 (118726481): homeobox protein Hox-B1 [K09301]
* HOXA1 (118727863): homeobox protein Hox-A1 [K09301]
* OTX1 (118717423): homeobox protein OTX1 [K09326]
* 118729719: double homeobox protein 4-like protein 4 [K09326]
* HESX1 (118715099): homeobox expressed in ES cells 1 [K09354]
* POU5F1 (118716978): POU domain, class 5, transcription factor 1 [K09367]
* ISL1 (118703639): insulin gene enhancer protein ISL-1 [K09370]
* ZFHX3 (118720481): zinc finger homeobox protein 3 isoform X1 [K09378]
* NANOG (118728619): homeobox protein NANOG [K10164]
* TBX3 (118725435): T-box transcription factor TBX3 isoform X1 [K10177]
* RIF1 (118709936): telomere-associated protein RIF1 [K11138]
* JAK1 (118724308): tyrosine-protein kinase JAK1 isoform X1 [K11217; EC 2.7.10.2]
* JAK3 (118725867): tyrosine-protein kinase JAK3 [K11218; EC 2.7.10.2]
* KAT6A (118730563): histone acetyltransferase KAT6A isoform X1 [K11305; EC 2.3.1.48]
* SETDB1 (118727467): histone-lysine N-methyltransferase SETDB1 isoform X1 [K11421; EC 2.1.1.366]
* BMI1 (118731315): polycomb complex protein BMI-1 isoform X1 [K11459]
* PCGF2 (118702182): polycomb group RING finger protein 2 [K11460]
* PCGF6 (118719431): polycomb group RING finger protein 6 [K11470]
* JARID2 (118724599): protein Jumonji [K11478]
* PCGF1 (118717567): polycomb group RING finger protein 1 [K11487]
* PCGF3 (118707178): polycomb group RING finger protein 3 [K11488]
* PCGF5 (118719283): polycomb group RING finger protein 5 [K11489]
* ACVR1B (118728513): activin receptor type-1B isoform X1 [K13567; EC 2.7.11.30]
* ACVR1C (118709540): activin receptor type-1C isoform X1 [K13568; EC 2.7.11.30]
* BMPR1B (118703859): bone morphogenetic protein receptor type-1B [K13578; EC 2.7.11.30]
* ACVR2B (118715493): activin receptor type-2B isoform X1 [K13596; EC 2.7.11.30]
* SMARCAD1 (118703898): SWI/SNF-related matrix-associated actin-dependent regulator of chromatin subfamily A containing DEAD/H box 1 [K14439; EC 5.6.2.-]
* MEIS1 (118717446): homeobox protein Meis1 isoform X1 [K15613]
* SMAD5 (118711697): mothers against decapentaplegic homolog 5 [K16790]
* SMAD9 (118728719): mothers against decapentaplegic homolog 9 [K16791]
* SOX2 (118723847): transcription factor SOX-2 [K16796]
* ID2 (118718092): DNA-binding protein inhibitor ID-2 [K17693]
* ID3 (118723938): DNA-binding protein inhibitor ID-3 [K17694]
* ID4 (118723316): DNA-binding protein inhibitor ID-4 [K17695]
* KLF4 (118716211): Krueppel-like factor 4 isoform X1 [K17846]
* MYF5 (118729410): myogenic factor 5 [K18484]
* ZIC3 (118722153): zinc finger protein ZIC 3 isoform X1 [K18487]
* DLX5 (118714263): homeobox protein DLX-5 [K18489]
* LHX5 (118725648): LIM/homeobox protein Lhx5 [K18493]
* FGF2 (118711281): LOW QUALITY PROTEIN: fibroblast growth factor 2 [K18497]
* DUSP9 (118714701): dual specificity protein phosphatase 9 [K18498; EC 3.1.3.16, 3.1.3.48]
* SKIL (118724492): Ski-like protein [K18499]
* INHBB (118709127): inhibin beta B chain [K22687]
* INHBC (118730197): inhibin beta C chain [K22688]
* INHBE (118730724): inhibin beta E chain [K22689]
* SMAD3 (118718916): mothers against decapentaplegic homolog 3 isoform X1 [K23605]
